Betaine biosynthesis via choline pathway in Corchorus capsularis

Class: Amine and polyamine biosynthesis. Proteins placed by automatic annotation (unreviewed entries).

Sub-pathway: betaine aldehyde from choline (monooxygenase route)
Step 1 of 1: choline monooxygenase (EC 1.14.15.7). Genes: CCACVL1_29214 (A0A1R3G370)
  choline + 2 reduced [2Fe-2S]-[ferredoxin] + O2 + 2 H(+) = betaine aldehyde hydrate + 2 oxidized [2Fe-2S]-[ferredoxin] + H2O [RHEA:17769]
